Pseudomonas sp. ML2-2023-6 pEMMA-6-ML
=====================================

Carbohydrate-active enzymes of this genome, by CAZy family (locus or protein name [GenBank protein]).
Taxonomy ID: 3122376
Lineage: cellular organisms; Bacteria; Pseudomonadati; Pseudomonadota; Gammaproteobacteria; Pseudomonadales; Pseudomonadaceae; Pseudomonas; unclassified Pseudomonas
Glycoside Hydrolases (GH) in 25 proteins; GlycosylTransferases (GT) in 32 proteins; Polysaccharide Lyases (PL) in 1 proteins; Carbohydrate Esterases (CE) in 3 proteins; Carbohydrate-Binding Modules (CBM) in 6 proteins

GH3 (2): V6L79_10150 (NagZ) [WWT68771.1]; V6L79_21070 (BglX) [WWT65732.1]
GH8 (1): V6L79_15385 (BcsZ) [WWT64700.1]
GH13 (1): V6L79_07980 (TreC) [WWT67883.1]
GH17 (1): V6L79_11225 [WWT68494.1]
GH17+GT2 (1): V6L79_22460 [WWT65988.1]
GH19 (2): V6L79_12610 [WWT64196.1]; V6L79_13400 [WWT64340.1]
GH23 (3): V6L79_10085 [WWT68272.1]; V6L79_10935 [WWT68438.1]; V6L79_22815 (MltF) [WWT66054.1]
GH23+CBM50+CBM50 (1): V6L79_20405 [WWT65611.1]
GH24 (1): V6L79_07660 [WWT67823.1]
GH32 (1): V6L79_16575 [WWT64914.1]
GH50 (1): V6L79_08420 [WWT67968.1]
GH73 (1): V6L79_19505 (FlgJ) [WWT65443.1]
GH77 (1): V6L79_12725 (MalQ) [WWT64218.1]
GH102 (1): V6L79_04760 [WWT67284.1]
GH103 (2): V6L79_06050 (MltB) [WWT67526.1]; V6L79_06085 [WWT67533.1]
GH186 (1): V6L79_01505 [WWT66681.1]
GHnc (2): V6L79_09625 (MltG) [WWT68183.1]; V6L79_06055 [WWT67527.1]
GT2 (6): V6L79_00995 [WWT66582.1]; V6L79_15395 (BcsA) [WWT68804.1]; V6L79_01500 (MdoH) [WWT66680.1]; V6L79_14990 (ArnC) [WWT64626.1]; V6L79_01215 [WWT66625.1]; V6L79_11755 [WWT68597.1]
GT4 (7): V6L79_23270 [WWT66140.1]; V6L79_13780 [WWT64397.1]; V6L79_01070 [WWT66597.1]; V6L79_01000 [WWT66583.1]; V6L79_11760 [WWT68598.1]; V6L79_01015 [WWT66586.1]; V6L79_11765 [WWT68599.1]
GT5 (1): V6L79_12730 (GlgA) [WWT64219.1]
GT9 (2): V6L79_01075 (WaaC) [WWT66598.1]; V6L79_01080 (WaaF) [WWT66599.1]
GT19 (1): V6L79_22345 (LpxB) [WWT65967.1]
GT28 (1): V6L79_07345 (MurG) [WWT67765.1]
GT30 (1): V6L79_00950 (WaaA) [WWT66573.1]
GT35 (1): V6L79_01665 [WWT66712.1]
GT51 (4): V6L79_00275 (PbpC) [WWT66447.1]; V6L79_01370 [WWT66654.1]; V6L79_23910 (MrcB) [WWT66252.1]; V6L79_04505 (MtgA) [WWT68731.1]
GT83 (2): V6L79_14975 (ArnT) [WWT64623.1]; V6L79_15115 (ArnT) [WWT64651.1]
GT104 (1): V6L79_09910 (EarP) [WWT68238.1]
GT119 (2): V6L79_07340 (FtsW) [WWT68750.1]; V6L79_06045 (RodA) [WWT68739.1]
GT121 (1): V6L79_00985 [WWT66580.1]
GTnc (1): V6L79_14915 [WWT64612.1]
PL8 (1): V6L79_09115 [WWT68099.1]
CE4 (1): V6L79_19080 (PuuE) [WWT65361.1]
CE9 (1): V6L79_22785 (NagA) [WWT66048.1]
CE11 (1): V6L79_07375 (LpxC) [WWT67771.1]
CBM48+GH13 (2): V6L79_12705 (GlgB) [WWT64214.1]; V6L79_12715 (GlgX) [WWT64216.1]
CBM50 (3): V6L79_00805 [WWT68705.1]; V6L79_02035 (LysM) [WWT66780.1]; V6L79_22260 [WWT65952.1]